# Vesicle trafficking > endocytic trafficking > ESCRT-mediated sorting

Organism: Brassica napus
Source: MapMan bin assignment (PLAZA 5.0)

Vesicle trafficking > endocytic trafficking > ESCRT-mediated sorting > ESCRT-I complex (22):
- A01p03840
- A01p12860
- A02p02230
- A03p37620
- A04p06260
- A05p09200
- A07p21390
- A08p15110
- A08p16690
- A08p23890
- A09p25820
- C01p04150
- C01p15480
- C02p06470
- C03p45610
- C03p77540
- C03p83260
- C03p85610
- C04p11370
- C04p39770
- C05p55430
- C09p32700

Vesicle trafficking > endocytic trafficking > ESCRT-mediated sorting > ESCRT-II complex (9):
C07p55040 C01p23200 A10p31210 A01p18200 A01p11020 C09p71830 C01p13040 C01p23160 A03p57030

Vesicle trafficking > endocytic trafficking > ESCRT-mediated sorting > ESCRT-III complex (61):
A01p08850, A01p12070, A01p15750, A01p27740, A02p18410, A03p01880, A03p10970, A03p36660, A03p44770, A03p58750, A06p16250, A06p30500, A06p47090, A07p00880, A07p29990, A07p39050, A08p14760, A08p29490, A09p12600, A09p21170, A10p02470, A10p18080, A10p27950, A10p31330, BNapus_Darmor_BZH_scaffold_38p00230,
C01p10370, C01p14360, C01p19700, C02p11410, C02p30490, C02p56520, C02p58390, C03p02250, C03p12630, C03p44300, C03p55620, C03p62560, C03p82890, C04p29200, C04p29210, C04p29230, C05p02280, C05p18600, C05p24790, C06p34400, C06p47260, C07p01890, C07p23340, C07p24750, C07p27450,
C07p56700, C08p19950, C08p52780, C09p14960, C09p27000, C09p53640, C09p61920, C09p68060, C09p68090, C09p68120, C09p71970

Vesicle trafficking > endocytic trafficking > ESCRT-mediated sorting > VPS4-VTA1 ESCRT-disassembly complex (9):
- A03p26500
- C08p09960
- A06p05290
- A01p18000
- C01p22820
- C05p06370
- A07p18300
- C04p24010
- C03p31780

Vesicle trafficking > endocytic trafficking > ESCRT-mediated sorting > ESCRT-regulatory factor (ISTL) (44):
A01p02970, A01p06020, A01p08590, A01p38770, A02p23890, A02p30060, A03p05780, A03p44550, A05p19070, A05p33930, A06p01890, A06p02180, A07p01030, A07p12590, A07p45500, A08p08320, A08p21750, A08p32350, A09p63040, A09p63080, C01p03320, C01p06620, C01p10060, C01p30360, C01p48990,
C02p37690, C03p06730, C03p80840, C05p09960, C05p20490, C05p51680, C06p07010, C06p07170, C06p07520, C06p07720, C06p11770, C06p13890, C06p13900, C07p02190, C07p18680, C08p03040, C08p16080, C08p46500, C09p59450

Identifier: 22.4.1
Parent bin: Vesicle trafficking > endocytic trafficking
Child terms with annotated genes: Vesicle trafficking > endocytic trafficking > ESCRT-mediated sorting > ESCRT-I complex (22); Vesicle trafficking > endocytic trafficking > ESCRT-mediated sorting > ESCRT-II complex (9); Vesicle trafficking > endocytic trafficking > ESCRT-mediated sorting > ESCRT-III complex (61); Vesicle trafficking > endocytic trafficking > ESCRT-mediated sorting > VPS4-VTA1 ESCRT-disassembly complex (9); Vesicle trafficking > endocytic trafficking > ESCRT-mediated sorting > ESCRT-regulatory factor (ISTL) (44)
